Strigolactone-mediated axillary bud dormancy and suppression of tillering

Organism: Brassica oleracea
Source: Plant Reactome R-BOL-9924511; GO: gravitropism (GO:0009630)

Inferred computationally, by protein orthology, from the curated rice pathway; names of forms and residue numbers follow that pathway's proteins.

Parent pathway: Shoot gravitropism: development, growth, and architecture of shoot in response to gravity

Steps (the source gives no order; links and order are inferred where one step's product is used by another):

1. HOX12/OsGT1 transcription in seedling
Outputs: Homologues of HOX12/ OsGT1
Compartment: nucleoplasm
Where:
  Homologues of HOX12/ OsGT1 = any of HOX12/ OsGT1 (LOC106304674), HOX12/ OsGT1 (LOC106292870), HOX12/ OsGT1 (LOC106304061), HOX12/ OsGT1 (LOC106333453), HOX12/ OsGT1 (LOC106316388), HOX12/ OsGT1 (LOC106304652), HOX12/ OsGT1 (LOC106327422), HOX12/ OsGT1 (LOC106316749)
Followed by: step 2

2. Expression of EUI1
Outputs: Homologues of CYP714D1/EUI1
Compartment: endoplasmic reticulum membrane
Activators (+): Homologues of HOX12/ OsGT1 [nucleoplasm]
Where:
  Homologues of CYP714D1/EUI1 = any of CYP714D1/EUI1 (LOC106301886), CYP714D1/EUI1 (LOC106326619)
Followed by: step 3

3. deactivation (epoxydation) of GA4 by EUI1
Reaction: GA4 [cytosol] -> 16alpha,17-epoxy GA4
Enzyme or catalyst: Homologues of CYP714D1/EUI1 [endoplasmic reticulum membrane], monooxygenase activity
Where:
  GA4 = gibberellin A4

4. Transcription of DWARF 14 (D14)
Outputs: Homologues of DWARF14 (D14)
Compartment: nucleoplasm
Inhibitors (-): OsMADS57 (Bo7g025330)
Where:
  Homologues of DWARF14 (D14) = any of LOC106343689, LOC106343216

5. Expression of DWARF3
Outputs: Homologues of DWARF3 (D3)
Compartment: nucleoplasm
Where:
  Homologues of DWARF3 (D3) = any of LOC106342679, Bo4g017400
Leads on, in another pathway, to: DWARF3 (D3) [nucleoplasm]->D53/D3 complex [nucleoplasm] (in Strigolactone signaling)

6. Positive regulation of ABA biosynthesis enzyme NCED1
Outputs: Homologues of NCED1
Compartment: plastid
Where:
  Homologues of NCED1 = any of NCED1 (LOC106332377), NCED1 (LOC106307955)

Participating genes (17): Bo4g017400, Bo7g025330, LOC106292870, LOC106301886, LOC106304061, LOC106304652, LOC106304674, LOC106307955, LOC106316388, LOC106316749, LOC106326619, LOC106327422, LOC106332377, LOC106333453, LOC106342679, LOC106343216, LOC106343689